One subsystem of EMBL GEMs Halobacillus hunanensis Marseille P3457, a genome-scale metabolic model of Halobacillus hunanensis Marseille P3457: 16 reactions and 1 gene.
The model file names no subsystems; reactions are grouped by the subsystem or pathway that their identifiers have in BiGG, VMH, KEGG or MetaCyc, so a group may be only a fragment of its pathway.

reaction | equation | compartment | EC | gene rule | PMID
3-methylbutanoic acid transport via diffusion (extracellular to periplasm) | 3-Methylbutanoic acid [extracellular space] <=> 3-Methylbutanoic acid [periplasm] | several | - | WP_079525259.1 | -
4-hydroxybenzaldehyde transport via diffusion (extracellular to periplasm) | 4-Hydroxybenzaldehyde [extracellular space] <=> 4-Hydroxybenzaldehyde [periplasm] | several | - | WP_079525259.1 | -
4-Hydroxybenzoate transport (extracellular) | 4-Hydroxybenzoate [extracellular space] <=> 4-Hydroxybenzoate [periplasm] | several | - | WP_079525259.1 | -
Benzaldehyde transport via diffusion (Extra-organism to periplasm) | Benzaldehyde [periplasm] <=> Benzaldehyde [extracellular space] | several | - | WP_079525259.1 | -
Benzoate transport via diffusion (extracellular to periplasm) | Benzoate [extracellular space] <=> Benzoate [periplasm] | several | - | WP_079525259.1 | -
Catechol transport via diffusion  extracellular to periplasm | Catechol [extracellular space] <=> Catechol [periplasm] | several | - | - | -
Deoxyadenosine transport via diffusion (extracellular to periplasm) | Deoxyadenosine [extracellular space] <=> Deoxyadenosine [periplasm] | several | - | - | -
Deoxycytidine transport via diffusion (extracellular to periplasm) | Deoxycytidine [extracellular space] <=> Deoxycytidine [periplasm] | several | - | - | -
Deoxyuridine transport via diffusion (extracellular to periplasm) | Deoxyuridine [extracellular space] <=> Deoxyuridine [periplasm] | several | - | - | -
Fe-enterobactin transport via ton system (extracellular) | Fe-enterobactin [extracellular space] + H+ [periplasm] => H+ [cytosol] + Fe-enterobactin [periplasm] | several | - | - | -
Guanine transport via diffusion (extracellular to periplasm) | Guanine [extracellular space] <=> Guanine [periplasm] | several | - | WP_079525259.1 | -
4-hydroxyphenylacetate transport via diffusion (extracellular to periplasm) | 4-Hydroxyphenylacetate [extracellular space] <=> 4-Hydroxyphenylacetate [periplasm] | several | - | - | -
L-cysteate transport via ABC system  (extracellular to periplasm) | L-Cysteate [extracellular space] <=> L-Cysteate [periplasm] | several | - | WP_079525259.1 | -
Oxalate:Formate antiporter (extracellular to periplasm) | Oxalate [extracellular space] <=> Oxalate [periplasm] | several | - | WP_079525259.1 | -
Protoheme transport irreversible out via diffusion (periplasm to extracellular) | Protoheme [periplasm] => Protoheme [extracellular space] | several | - | - | -
Toluene  outer membrane porin transport | Toluene [extracellular space] <=> Toluene [periplasm] | several | - | WP_079525259.1 | -

Subsystem: Transport, Outer Membrane